Amino sugar and nucleotide sugar metabolism - Bibersteinia trehalosi USDA-ARS-USMARC-189
KEGG pathway btrh00520
Organism: Bibersteinia trehalosi USDA-ARS-USMARC-189 (Prokaryotes > Bacteria > other Gammaproteobacteria > Bibersteinia)
Derived from the reference map by orthology, which does not show that the pathway is active here.
Class: Metabolism > Glycan biosynthesis and metabolism

## UDP-MurNAc biosynthesis, Fru-6P => UDP-MurNAc (module M00995, complete in this genome)
Step 1: D-Fructose 6-phosphate => D-Glucosamine 6-phosphate. L-Glutamine + D-Fructose 6-phosphate <=> L-Glutamate + D-Glucosamine 6-phosphate (R00768, EC 2.6.1.16). Catalysed by glutamine---fructose-6-phosphate transaminase (isomerizing): F543_3620.
Step 2: D-Glucosamine 6-phosphate <=> alpha-D-Glucosamine 1-phosphate. alpha-D-Glucosamine 1-phosphate <=> D-Glucosamine 6-phosphate (R02060, EC 5.4.2.10). Catalysed by phosphoglucosamine mutase: F543_19990.
Step 3: alpha-D-Glucosamine 1-phosphate => N-Acetyl-alpha-D-glucosamine 1-phosphate. Acetyl-CoA + alpha-D-Glucosamine 1-phosphate <=> CoA + N-Acetyl-alpha-D-glucosamine 1-phosphate (R05332, EC 2.3.1.157). Catalysed by bifunctional UDP-N-acetylglucosamine pyrophosphorylase / glucosamine-1-phosphate N-acetyltransferase: F543_11570.
Step 4: N-Acetyl-alpha-D-glucosamine 1-phosphate => UDP-N-acetyl-alpha-D-glucosamine. UTP + N-Acetyl-alpha-D-glucosamine 1-phosphate <=> Diphosphate + UDP-N-acetyl-alpha-D-glucosamine (R00416, EC 2.7.7.23). Catalysed by bifunctional UDP-N-acetylglucosamine pyrophosphorylase / glucosamine-1-phosphate N-acetyltransferase: F543_11570.
Step 5: UDP-N-acetyl-alpha-D-glucosamine => UDP-N-acetyl-3-(1-carboxyvinyl)-D-glucosamine. Phosphoenolpyruvate + UDP-N-acetyl-alpha-D-glucosamine <=> UDP-N-acetyl-3-(1-carboxyvinyl)-D-glucosamine + Orthophosphate (R00660, EC 2.5.1.7). Catalysed by UDP-N-acetylglucosamine 1-carboxyvinyltransferase: F543_6490.
Step 6: UDP-N-acetyl-3-(1-carboxyvinyl)-D-glucosamine => UDP-N-acetylmuramate. UDP-N-acetylmuramate + NAD+ <=> UDP-N-acetyl-3-(1-carboxyvinyl)-D-glucosamine + NADH + H+ (R03191, EC 1.3.1.98). Catalysed by UDP-N-acetylmuramate dehydrogenase: F543_21280. Alternatively: UDP-N-acetylmuramate + NADP+ <=> UDP-N-acetyl-3-(1-carboxyvinyl)-D-glucosamine + NADPH + H+ (R03192, EC 1.3.1.98). Catalysed by UDP-N-acetylmuramate dehydrogenase: F543_21280.

## GDP-Man biosynthesis, Fru-6P => GDP-Man (module M01000, partly present)
Step 1: D-Fructose 6-phosphate <=> D-Mannose 6-phosphate. D-Mannose 6-phosphate <=> D-Fructose 6-phosphate (R00772, EC 5.3.1.8). Catalysed by mannose-6-phosphate isomerase: F543_3550.
Step 2: D-Mannose 6-phosphate <=> D-Mannose 1-phosphate (R01818, EC 5.4.2.8). Catalysed by phosphomannomutase: F543_3270.
Step 3: D-Mannose 1-phosphate <=> GDP-mannose. Reaction R00885. No gene is listed for this step.

## Further reactions
  1,6-Anhydro-N-acetyl-beta-muramate => N-Acetylmuramic acid 6-phosphate. ATP + 1,6-Anhydro-N-acetyl-beta-muramate + H2O <=> ADP + N-Acetylmuramic acid 6-phosphate (R12755, EC 2.7.1.170). Catalysed by anhydro-N-acetylmuramic acid kinase: F543_10250.
  D-Glucose 1-phosphate <=> UDP-glucose. UTP + D-Glucose 1-phosphate <=> Diphosphate + UDP-glucose (R00289, EC 2.7.7.9). Catalysed by UTP--glucose-1-phosphate uridylyltransferase: F543_12180.
  N-Acetyl-D-glucosamine => N-Acetyl-D-glucosamine 6-phosphate. ATP + N-Acetyl-D-glucosamine <=> ADP + N-Acetyl-D-glucosamine 6-phosphate (R01201, EC 2.7.1.59). Catalysed by N-acetylglucosamine kinase: F543_8640.
  UDP-glucose <=> UDP-alpha-D-galactose (R00291, EC 5.1.3.2). Catalysed by UDP-glucose 4-epimerase: F543_17610.
  D-Glucosamine 6-phosphate => D-Fructose 6-phosphate. D-Glucosamine 6-phosphate + H2O <=> D-Fructose 6-phosphate + Ammonia (R00765, EC 3.5.99.6). Catalysed by glucosamine-6-phosphate deaminase: F543_3390.
  UDP-N-acetyl-alpha-D-glucosamine <=> UDP-N-acetyl-D-mannosamine (R00420, EC 5.1.3.14). Catalysed by UDP-N-acetylglucosamine 2-epimerase (non-hydrolysing): F543_3300.
  N-Acetyl-D-mannosamine => N-Acetyl-D-mannosamine 6-phosphate. ATP + N-Acetyl-D-mannosamine <=> ADP + N-Acetyl-D-mannosamine 6-phosphate (R02705, EC 2.7.1.60). Catalysed by N-acylmannosamine kinase: F543_4150.
  N-Acetyl-D-mannosamine 6-phosphate <=> N-Acetyl-D-glucosamine 6-phosphate. N-Acetyl-D-glucosamine 6-phosphate <=> N-Acetyl-D-mannosamine 6-phosphate (R02087, EC 5.1.3.9). Catalysed by N-acylglucosamine-6-phosphate 2-epimerase: F543_4160.
  N-Acetyl-D-glucosamine 6-phosphate => D-Glucosamine 6-phosphate. N-Acetyl-D-glucosamine 6-phosphate + H2O <=> D-Glucosamine 6-phosphate + Acetate (R02059, EC 3.5.1.25). Catalysed by N-acetylglucosamine-6-phosphate deacetylase: F543_3380.
  N-Acetyl-D-glucosamine => N-Acetyl-D-glucosamine 6-phosphate. Protein N(pi)-phospho-L-histidine + N-Acetyl-D-glucosamine <=> Protein histidine + N-Acetyl-D-glucosamine 6-phosphate (R05199, EC 2.7.1.193). Catalysed by sugar PTS system EIIA component: F543_3720.
  Chitobiose => N-Acetyl-D-glucosamine. Chitobiose + H2O <=> 2 N-Acetyl-D-glucosamine (R00022, EC 3.2.1.52). Catalysed by beta-N-acetylhexosaminidase: F543_15290.
  N-Acetylmuramic acid 6-phosphate <=> N-Acetyl-D-glucosamine 6-phosphate. (R)-Lactate + N-Acetyl-D-glucosamine 6-phosphate <=> N-Acetylmuramic acid 6-phosphate + H2O (R08555, EC 4.2.1.126). Catalysed by N-acetylmuramic acid 6-phosphate etherase: F543_10260.
  N-Acetylmuramate => N-Acetylmuramic acid 6-phosphate. N-Acetylmuramate + Protein N(pi)-phospho-L-histidine <=> N-Acetylmuramic acid 6-phosphate + Protein histidine (R08559, EC 2.7.1.192). Catalysed by sugar PTS system EIIA component: F543_3720.
  alpha-D-Glucose 6-phosphate <=> beta-D-Fructose 6-phosphate (R02740, EC 5.3.1.9). Catalysed by glucose-6-phosphate isomerase: F543_5400.
  alpha-D-Glucose 6-phosphate <=> D-Fructose 6-phosphate (R13199, EC 5.3.1.9). Catalysed by glucose-6-phosphate isomerase: F543_5400.
  D-Glucose 1-phosphate <=> ADP-glucose. ATP + D-Glucose 1-phosphate <=> Diphosphate + ADP-glucose (R00948, EC 2.7.7.27). Catalysed by glucose-1-phosphate adenylyltransferase: F543_11090.
  D-Glucose 1-phosphate => dTDP-glucose. dTTP + D-Glucose 1-phosphate <=> Diphosphate + dTDP-glucose (R02328, EC 2.7.7.24). Catalysed by glucose-1-phosphate thymidylyltransferase: F543_3910.
  D-Mannose => D-Mannose 6-phosphate. Protein N(pi)-phospho-L-histidine + D-Mannose <=> Protein histidine + D-Mannose 6-phosphate (R02630, EC 2.7.1.191). Catalysed by mannose PTS system EIIAB component: F543_22130, F543_3510; mannose PTS system EIIC component: F543_22120, F543_3520; mannose PTS system EIID component: F543_22110, F543_3530.
  D-Fructose => D-Fructose 6-phosphate. ATP + D-Fructose <=> ADP + D-Fructose 6-phosphate (R00760, EC 2.7.1.4). Catalysed by fructokinase: F543_3850.
  D-Glucose => alpha-D-Glucose 6-phosphate. Protein N(pi)-phospho-L-histidine + D-Glucose <=> Protein histidine + alpha-D-Glucose 6-phosphate (R02738, EC 2.7.1.199). Catalysed by sugar PTS system EIIA component: F543_3720; glucose PTS system EIICB or EIICBA component: F543_23230.

## Modules complete in this genome
  UDP-GlcNAc biosynthesis, prokaryotes, Fru-6P => UDP-GlcNAc (M00909)
  UDP-MurNAc biosynthesis, Fru-6P => UDP-MurNAc (M00995)
